Organism: Solanum lycopersicum
Source: MapMan bin assignment (MapMan store resource 539)

Genes assigned to this bin (3):
- Solyc04g049460
- Solyc02g077460
- Solyc04g079750

MapMan bin: Coenzyme metabolism > lipoic acid biosynthesis > lipoyltransferase
Identifier: 7.15.2
Parent bin: Coenzyme metabolism > lipoic acid biosynthesis
